NAD(+) biosynthesis in Stenotrophomonas acidaminiphila

Class: Cofactor biosynthesis. Proteins placed by automatic annotation (unreviewed entries).

Sub-pathway: iminoaspartate from L-aspartate (oxidase route)
Step 1 of 1: L-aspartate oxidase (EC 1.4.3.16). Genes: sdhA_1 (AOT14_06570, A0A0S1AWF2)
  L-aspartate + O2 = iminosuccinate + H2O2 [RHEA:25876]

Sub-pathway: nicotinate D-ribonucleotide from nicotinate
Step 1 of 1: nicotinate phosphoribosyltransferase (EC 6.3.4.21). Genes: pncB (AOT14_30360, A0A0R0E523)
  5-phospho-alpha-D-ribose 1-diphosphate + nicotinate + ATP + H2O = nicotinate beta-D-ribonucleotide + ADP + phosphate + diphosphate [RHEA:36163]

Sub-pathway: quinolinate from L-kynurenine
Step 2 of 3: kynureninase (EC 3.7.1.3). Genes: kynU (AOT14_22790, A0A0S1B0X5)
  L-kynurenine + H2O = anthranilate + L-alanine + H(+) [RHEA:16813]
  3-hydroxy-L-kynurenine + H2O = 3-hydroxyanthranilate + L-alanine + H(+) [RHEA:25143]
Step 3 of 3: 3-hydroxyanthranilate 3,4-dioxygenase (EC 1.13.11.6). Genes: nbaC (AOT14_22780, A0A0R0DV85)
  3-hydroxyanthranilate + O2 = (2Z,4Z)-2-amino-3-carboxymuconate 6-semialdehyde [RHEA:17953]

Sub-pathway: nicotinate D-ribonucleotide from quinolinate
Step 1 of 1: nicotinate-nucleotide diphosphorylase (carboxylating) (EC 2.4.2.19). Genes: nadC (AOT14_14050, A0A0R0E317)
  nicotinate beta-D-ribonucleotide + CO2 + diphosphate = quinolinate + 5-phospho-alpha-D-ribose 1-diphosphate + 2 H(+) [RHEA:12733]

Sub-pathway: deamido-NAD(+) from nicotinate D-ribonucleotide
Step 1 of 1: nicotinate-nucleotide adenylyltransferase (EC 2.7.7.18). Genes: nadD (AOT14_24180, A0A0S1B134)
  nicotinate beta-D-ribonucleotide + ATP + H(+) = deamido-NAD(+) + diphosphate [RHEA:22860]

Sub-pathway: NAD(+) from deamido-NAD(+) (L-Gln route)
Step 1 of 1: NAD(+) synthase (glutamine-hydrolyzing) (EC 6.3.5.1). Genes: nadE_2 (AOT14_27780, A0A0S1B257)
  deamido-NAD(+) + L-glutamine + ATP + H2O = L-glutamate + AMP + diphosphate + NAD(+) + H(+) [RHEA:24384]

Not placed at a step:
Other members. Genes: nadA (AOT14_06580, A0A0S1AWB7)
